A KEGG organism pathway
Organism: Sutcliffiella horikoshii (Prokaryotes > Bacteria > Bacilli > Sutcliffiella)
Genes are placed on KEGG's reference pathway by orthology. The organism may not use every step.

## Reaction sequence 1 (genes listed for only part of it)
Step 1: L-Leucine <=> 4-Methyl-2-oxopentanoate. L-Leucine + 2-Oxoglutarate <=> 4-Methyl-2-oxopentanoate + L-Glutamate (R01090, EC 2.6.1.42). Catalysed by branched-chain amino acid aminotransferase: B4U37_08630.
Step 2: 4-Methyl-2-oxopentanoate + Enzyme N6-(lipoyl)lysine => [Dihydrolipoyllysine-residue (2-methylpropanoyl)transferase] S-(3-methylbutanoyl)dihydrolipoyllysine. 4-Methyl-2-oxopentanoate + Thiamin diphosphate <=> 3-Methyl-1-hydroxybutyl-ThPP + CO2 (R07601, EC 1.2.4.4). Catalysed by 2-oxoisovalerate dehydrogenase E1 component subunit alpha: B4U37_11720, B4U37_14080; 2-oxoisovalerate dehydrogenase E1 component subunit beta: B4U37_11715, B4U37_14075. Then: 3-Methyl-1-hydroxybutyl-ThPP + Enzyme N6-(lipoyl)lysine <=> [Dihydrolipoyllysine-residue (2-methylpropanoyl)transferase] S-(3-methylbutanoyl)dihydrolipoyllysine + Thiamin diphosphate (R07602, EC 1.2.4.4). Catalysed by 2-oxoisovalerate dehydrogenase E1 component subunit alpha: B4U37_11720, B4U37_14080; 2-oxoisovalerate dehydrogenase E1 component subunit beta: B4U37_11715, B4U37_14075.
Step 3: [Dihydrolipoyllysine-residue (2-methylpropanoyl)transferase] S-(3-methylbutanoyl)dihydrolipoyllysine => 3-Methylbutanoyl-CoA + Enzyme N6-(dihydrolipoyl)lysine. 3-Methylbutanoyl-CoA + Enzyme N6-(dihydrolipoyl)lysine <=> CoA + [Dihydrolipoyllysine-residue (2-methylpropanoyl)transferase] S-(3-methylbutanoyl)dihydrolipoyllysine (R04097, EC 2.3.1.168). Catalysed by 2-oxoisovalerate dehydrogenase E2 component (dihydrolipoyl transacylase): B4U37_14070, B4U37_11710.
Step 4: Enzyme N6-(dihydrolipoyl)lysine => Enzyme N6-(lipoyl)lysine. Enzyme N6-(dihydrolipoyl)lysine + NAD+ <=> Enzyme N6-(lipoyl)lysine + NADH + H+ (R07618, EC 1.8.1.4). Catalysed by dihydrolipoyl dehydrogenase: B4U37_14085, B4U37_09080, B4U37_11705.
Step 5: From the product of step 3: 3-Methylbutanoyl-CoA => 3-Methylcrotonyl-CoA. 3-Methylbutanoyl-CoA + FAD <=> 3-Methylcrotonyl-CoA + FADH2 (R04095, EC 1.3.8.7). Catalysed by acyl-CoA dehydrogenase: B4U37_08500.
Step 6: 3-Methylcrotonyl-CoA => 3-Methylglutaconyl-CoA. Reaction R04138. No gene is listed for this step.
Step 7: 3-Methylglutaconyl-CoA <=> (S)-3-Hydroxy-3-methylglutaryl-CoA. Reaction R02085. No gene is listed for this step.
Step 8: (S)-3-Hydroxy-3-methylglutaryl-CoA => Acetoacetate. (S)-3-Hydroxy-3-methylglutaryl-CoA <=> Acetyl-CoA + Acetoacetate (R01360, EC 4.1.3.4). Catalysed by hydroxymethylglutaryl-CoA lyase: B4U37_13435.

## Reaction sequence 2
Step 1: Propanoyl-CoA => (S)-Methylmalonyl-CoA. ATP + Propanoyl-CoA + HCO3- <=> ADP + Orthophosphate + (S)-Methylmalonyl-CoA (R01859, EC 6.4.1.3). Catalysed by propionyl-CoA carboxylase beta subunit: B4U37_13890.
Step 2: (S)-Methylmalonyl-CoA <=> (R)-Methylmalonyl-CoA. (R)-Methylmalonyl-CoA <=> (S)-Methylmalonyl-CoA (R02765, EC 5.1.99.1). Catalysed by methylmalonyl-CoA/ethylmalonyl-CoA epimerase: B4U37_13895.
Step 3: (R)-Methylmalonyl-CoA <=> Succinyl-CoA (R00833, EC 5.4.99.2). Catalysed by methylmalonyl-CoA mutase: B4U37_14050, B4U37_14055.

## Further reactions
- L-Leucine <=> 4-Methyl-2-oxopentanoate. L-Leucine + H2O + NAD+ <=> 4-Methyl-2-oxopentanoate + Ammonia + NADH + H+ (R01088, EC 1.4.1.9). Catalysed by leucine dehydrogenase: B4U37_14095.
- 3-Methyl-2-oxobutanoic acid + Thiamin diphosphate => 2-Methyl-1-hydroxypropyl-ThPP. 3-Methyl-2-oxobutanoic acid + Thiamin diphosphate <=> 2-Methyl-1-hydroxypropyl-ThPP + CO2 (R07599, EC 1.2.4.4). Catalysed by 2-oxoisovalerate dehydrogenase E1 component subunit alpha: B4U37_11720, B4U37_14080; 2-oxoisovalerate dehydrogenase E1 component subunit beta: B4U37_11715, B4U37_14075.
- 2-Methyl-1-hydroxypropyl-ThPP + Enzyme N6-(lipoyl)lysine <=> [Dihydrolipoyllysine-residue (2-methylpropanoyl)transferase] S-(2-methylpropanoyl)dihydrolipoyllysine + Thiamin diphosphate (R07600, EC 1.2.4.4). Catalysed by 2-oxoisovalerate dehydrogenase E1 component subunit alpha: B4U37_11720, B4U37_14080; 2-oxoisovalerate dehydrogenase E1 component subunit beta: B4U37_11715, B4U37_14075.
- (S)-3-Methyl-2-oxopentanoic acid + Thiamin diphosphate => 2-Methyl-1-hydroxybutyl-ThPP. (S)-3-Methyl-2-oxopentanoic acid + Thiamin diphosphate <=> 2-Methyl-1-hydroxybutyl-ThPP + CO2 (R07603, EC 1.2.4.4). Catalysed by 2-oxoisovalerate dehydrogenase E1 component subunit alpha: B4U37_11720, B4U37_14080; 2-oxoisovalerate dehydrogenase E1 component subunit beta: B4U37_11715, B4U37_14075.
- Enzyme N6-(lipoyl)lysine + 2-Methyl-1-hydroxybutyl-ThPP => [Dihydrolipoyllysine-residue (2-methylpropanoyl)transferase] S-(2-methylbutanoyl)dihydrolipoyllysine + Thiamin diphosphate. 2-Methyl-1-hydroxybutyl-ThPP + Enzyme N6-(lipoyl)lysine <=> [Dihydrolipoyllysine-residue (2-methylpropanoyl)transferase] S-(2-methylbutanoyl)dihydrolipoyllysine + Thiamin diphosphate (R07604, EC 1.2.4.4). Catalysed by 2-oxoisovalerate dehydrogenase E1 component subunit alpha: B4U37_11720, B4U37_14080; 2-oxoisovalerate dehydrogenase E1 component subunit beta: B4U37_11715, B4U37_14075.
- [Dihydrolipoyllysine-residue (2-methylpropanoyl)transferase] S-(2-methylbutanoyl)dihydrolipoyllysine => (S)-2-Methylbutanoyl-CoA + Enzyme N6-(dihydrolipoyl)lysine. (S)-2-Methylbutanoyl-CoA + Enzyme N6-(dihydrolipoyl)lysine <=> CoA + [Dihydrolipoyllysine-residue (2-methylpropanoyl)transferase] S-(2-methylbutanoyl)dihydrolipoyllysine (R03174, EC 2.3.1.168). Catalysed by 2-oxoisovalerate dehydrogenase E2 component (dihydrolipoyl transacylase): B4U37_14070, B4U37_11710.
- (S)-2-Methylbutanoyl-CoA => 2-Methylbut-2-enoyl-CoA. (S)-2-Methylbutanoyl-CoA + Acceptor <=> 2-Methylbut-2-enoyl-CoA + Reduced acceptor (R03172, EC 1.3.8.1, 1.3.8.7). Catalysed by butyryl-CoA dehydrogenase: B4U37_20560; acyl-CoA dehydrogenase: B4U37_08500.
- 2-Methylbut-2-enoyl-CoA => (2S,3S)-3-Hydroxy-2-methylbutanoyl-CoA. (2S,3S)-3-Hydroxy-2-methylbutanoyl-CoA <=> 2-Methylbut-2-enoyl-CoA + H2O (R04204, EC 4.2.1.17). Catalysed by enoyl-CoA hydratase: B4U37_11785.
- 2-Methylacetoacetyl-CoA => Propanoyl-CoA + Acetyl-CoA. Propanoyl-CoA + Acetyl-CoA <=> CoA + 2-Methylacetoacetyl-CoA (R00927, EC 2.3.1.16). Catalysed by acetyl-CoA acyltransferase: B4U37_08505, B4U37_18585.
- Acetyl-CoA <=> Acetoacetyl-CoA. 2 Acetyl-CoA <=> CoA + Acetoacetyl-CoA (R00238, EC 2.3.1.16, 2.3.1.9). Catalysed by acetyl-CoA C-acetyltransferase: B4U37_20575, B4U37_13430; acetyl-CoA acyltransferase: B4U37_08505, B4U37_18585.
- [Dihydrolipoyllysine-residue (2-methylpropanoyl)transferase] S-(2-methylpropanoyl)dihydrolipoyllysine => 2-Methylpropanoyl-CoA + Enzyme N6-(dihydrolipoyl)lysine. 2-Methylpropanoyl-CoA + Enzyme N6-(dihydrolipoyl)lysine <=> CoA + [Dihydrolipoyllysine-residue (2-methylpropanoyl)transferase] S-(2-methylpropanoyl)dihydrolipoyllysine (R02662, EC 2.3.1.168). Catalysed by 2-oxoisovalerate dehydrogenase E2 component (dihydrolipoyl transacylase): B4U37_14070, B4U37_11710.
- 2-Methylpropanoyl-CoA => 2-Methylprop-2-enoyl-CoA. 2-Methylpropanoyl-CoA + Acceptor <=> 2-Methylprop-2-enoyl-CoA + Reduced acceptor (R02661, EC 1.3.8.1, 1.3.8.7). Catalysed by butyryl-CoA dehydrogenase: B4U37_20560; acyl-CoA dehydrogenase: B4U37_08500.
- 2-Methylprop-2-enoyl-CoA => (S)-3-Hydroxyisobutyryl-CoA. 2-Methylprop-2-enoyl-CoA + H2O <=> (S)-3-Hydroxyisobutyryl-CoA (R04224, EC 4.2.1.17). Catalysed by enoyl-CoA hydratase: B4U37_11785.
- (S)-3-Hydroxyisobutyrate <=> (S)-Methylmalonate semialdehyde. (S)-3-Hydroxyisobutyrate + NAD+ <=> (S)-Methylmalonate semialdehyde + NADH + H+ (R05066, EC 1.1.1.31). Catalysed by 3-hydroxyisobutyrate dehydrogenase: B4U37_08170.
- (S)-Methylmalonate semialdehyde => Methylmalonate. (S)-Methylmalonate semialdehyde + NAD+ + H2O <=> Methylmalonate + NADH + H+ (R03869, EC 1.2.1.3). Catalysed by aldehyde dehydrogenase (NAD+): B4U37_11775, B4U37_04090.
- 3-Methylcrotonyl-CoA <=> 3-Hydroxyisovaleryl-CoA. 3-Hydroxyisovaleryl-CoA <=> 3-Methylcrotonyl-CoA + H2O (R04137, EC 4.2.1.17). Catalysed by enoyl-CoA hydratase: B4U37_11785.
- Acetoacetate <=> Acetoacetyl-CoA. Succinyl-CoA + Acetoacetate <=> Succinate + Acetoacetyl-CoA (R00410, EC 2.8.3.5). Catalysed by 3-oxoacid CoA-transferase subunit A: B4U37_13425; 3-oxoacid CoA-transferase subunit B: B4U37_13420.
- L-Valine <=> 3-Methyl-2-oxobutanoic acid. L-Valine + 2-Oxoglutarate <=> 3-Methyl-2-oxobutanoic acid + L-Glutamate (R01214, EC 2.6.1.42). Catalysed by branched-chain amino acid aminotransferase: B4U37_08630.
- L-Valine <=> 3-Methyl-2-oxobutanoic acid. L-Valine + H2O + NAD+ <=> 3-Methyl-2-oxobutanoic acid + Ammonia + NADH + H+ (R01434, EC 1.4.1.9). Catalysed by leucine dehydrogenase: B4U37_14095.
- 2-Methyl-3-oxopropanoate => Propanoyl-CoA. 2-Methyl-3-oxopropanoate + CoA + NAD+ <=> Propanoyl-CoA + CO2 + NADH + H+ (R00922, EC 1.2.1.27). Catalysed by malonate-semialdehyde dehydrogenase (acetylating) / methylmalonate-semialdehyde dehydrogenase: B4U37_15640.
- L-Isoleucine <=> (S)-3-Methyl-2-oxopentanoic acid. L-Isoleucine + 2-Oxoglutarate <=> (S)-3-Methyl-2-oxopentanoic acid + L-Glutamate (R02199, EC 2.6.1.42). Catalysed by branched-chain amino acid aminotransferase: B4U37_08630.

Name of this pathway: Valine, leucine and isoleucine degradation - Sutcliffiella horikoshii
KEGG pathway bhk00280
Class: Metabolism > Amino acid metabolism
